Organism: Hyphobacterium CCMP332, genome GCF_014323565.1 (Alphaproteobacteria); 1 of 3 orthologous groups of one pathway present.

- ThrC, Threonine synthase (COG0498; EC 4.2.3.1): HXX25_RS03115 (WP_187167070.1, 406 aa)
  O-phospho-L-homoserine + H2O = L-threonine + phosphate
Not found in this genome: ThrB (COG0083), SrkA (COG2334)

Pathway or system: Threonine biosynthesis.
